L-leucine biosynthesis in Legionella clemsonensis

Class: Amino-acid biosynthesis. Proteins placed by automatic annotation (unreviewed entries).

Sub-pathway: L-leucine from 3-methyl-2-oxobutanoate
Step 4 of 4: branched-chain-amino-acid transaminase (EC 2.6.1.42). Genes: ilvE (clem_06680, A0A222P244)
  L-leucine + 2-oxoglutarate = 4-methyl-2-oxopentanoate + L-glutamate [RHEA:18321]
  L-valine + 2-oxoglutarate = 3-methyl-2-oxobutanoate + L-glutamate [RHEA:24813]
  L-isoleucine + 2-oxoglutarate = (S)-3-methyl-2-oxopentanoate + L-glutamate [RHEA:24801]
